Regulon: Tp4g10110 targets
Species: Thellungiella parvula
Database: PlantRegMap
Method: promoter scan with the factor's binding motif, no further support

Genes with the motif in their promoter (216):
Tp1g00020 Tp1g00330 Tp1g00800 Tp1g01290 Tp1g02370 Tp1g02530 Tp1g04090 Tp1g04680 Tp1g07130 Tp1g07620 Tp1g07820 Tp1g08500 Tp1g12160 Tp1g12190 Tp1g12640 Tp1g12890 Tp1g13910 Tp1g15270 Tp1g17070 Tp1g18110 Tp1g18780 Tp1g19350 Tp1g19700 Tp1g23100 Tp1g23160
Tp1g23620 Tp1g24760 Tp1g25800 Tp1g26830 Tp1g27370 Tp1g28670 Tp1g33910 Tp1g35580 Tp1g36620 Tp1g36770 Tp1g37260 Tp1g37340 Tp1g37680 Tp1g37690 Tp1g38470 Tp1g39540 Tp1g39990 Tp1g40190 Tp2g01500 Tp2g02010 Tp2g03660 Tp2g04710 Tp2g06210 Tp2g06990 Tp2g08030
Tp2g08420 Tp2g08900 Tp2g09550 Tp2g10130 Tp2g11120 Tp2g13470 Tp2g13620 Tp2g17330 Tp2g17940 Tp2g18920 Tp2g22180 Tp2g23000 Tp2g23640 Tp2g24220 Tp2g25130 Tp2g25280 Tp2g25740 Tp2g26260 Tp2g27170 Tp2g27290 Tp2g27640 Tp2g27950 Tp2g28570 Tp2g28770 Tp2g29180
Tp2g29870 Tp3g00120 Tp3g00460 Tp3g04360 Tp3g06030 Tp3g07160 Tp3g07560 Tp3g07830 Tp3g08540 Tp3g08990 Tp3g09120 Tp3g09460 Tp3g09620 Tp3g10530 Tp3g11670 Tp3g13150 Tp3g15370 Tp3g15490 Tp3g16510 Tp3g16610 Tp3g17820 Tp3g19330 Tp3g21710 Tp3g23540 Tp3g28540
Tp3g29870 Tp3g33600 Tp3g33730 Tp4g00710 Tp4g02460 Tp4g03330 Tp4g04520 Tp4g07000 Tp4g08270 Tp4g08730 Tp4g08910 Tp4g11300 Tp4g12710 Tp4g16830 Tp4g23610 Tp4g23850 Tp4g24230 Tp4g24400 Tp4g24590 Tp4g24720 Tp4g25680 Tp4g28820 Tp5g00030 Tp5g00620 Tp5g01360
Tp5g01910 Tp5g05650 Tp5g05870 Tp5g05900 Tp5g06060 Tp5g09110 Tp5g09280 Tp5g14750 Tp5g14930 Tp5g15640 Tp5g20520 Tp5g21700 Tp5g23470 Tp5g26070 Tp5g26310 Tp5g29890 Tp5g30450 Tp5g31700 Tp5g31850 Tp5g32200 Tp5g32730 Tp5g33380 Tp5g33820 Tp5g34850 Tp5g34860
Tp5g35070 Tp6g04440 Tp6g05550 Tp6g09220 Tp6g09240 Tp6g10230 Tp6g12340 Tp6g12560 Tp6g13020 Tp6g13470 Tp6g13540 Tp6g14350 Tp6g16280 Tp6g16580 Tp6g20270 Tp6g20850 Tp6g21410 Tp6g21420 Tp6g21570 Tp6g21970 Tp6g22500 Tp6g22740 Tp6g23340 Tp6g25420 Tp6g26940
Tp6g27000 Tp6g27540 Tp6g28590 Tp6g29460 Tp6g29470 Tp6g29480 Tp6g29780 Tp6g30670 Tp6g31540 Tp6g32920 Tp6g35300 Tp6g36140 Tp6g37560 Tp6g37830 Tp6g38290 Tp6g38500 Tp6g38810 Tp6g39460 Tp6g40020 Tp6g40150 Tp6g40890 Tp7g00280 Tp7g00290 Tp7g00660 Tp7g01100
Tp7g06570 Tp7g12860 Tp7g18320 Tp7g19170 Tp7g19660 Tp7g21730 Tp7g23870 Tp7g24040 Tp7g24770 Tp7g25510 Tp7g26220 Tp7g27820 Tp7g30930 Tp7g32050 Tp7g34750 Tp7g36730
